# LOC_Os02g47810 targets (part 6 of 6)

Organism: Oryza sativa Japonica Group
Source: PlantRegMap

Genes with the motif in their promoter, continued:
LOC_Os10g28710, LOC_Os10g28780, LOC_Os10g28870, LOC_Os10g28960, LOC_Os10g29040, LOC_Os10g29050, LOC_Os10g29100, LOC_Os10g29110, LOC_Os10g29150, LOC_Os10g29170, LOC_Os10g29180, LOC_Os10g29300, LOC_Os10g29310, LOC_Os10g29570, LOC_Os10g29650, LOC_Os10g29660, LOC_Os10g29700, LOC_Os10g29710, LOC_Os10g29900, LOC_Os10g30100, LOC_Os10g30140, LOC_Os10g30150, LOC_Os10g30156, LOC_Os10g30190, LOC_Os10g30210,
LOC_Os10g30240, LOC_Os10g30390, LOC_Os10g30420, LOC_Os10g30520, LOC_Os10g30540, LOC_Os10g30610, LOC_Os10g30640, LOC_Os10g30850, LOC_Os10g30880, LOC_Os10g30900, LOC_Os10g30910, LOC_Os10g31000, LOC_Os10g31050, LOC_Os10g31280, LOC_Os10g31290, LOC_Os10g31320, LOC_Os10g31330, LOC_Os10g31390, LOC_Os10g31420, LOC_Os10g31500, LOC_Os10g31790, LOC_Os10g31810, LOC_Os10g31820, LOC_Os10g31840, LOC_Os10g31980,
LOC_Os10g32060, LOC_Os10g32100, LOC_Os10g32110, LOC_Os10g32199, LOC_Os10g32240, LOC_Os10g32290, LOC_Os10g32372, LOC_Os10g32444, LOC_Os10g32520, LOC_Os10g32550, LOC_Os10g32680, LOC_Os10g32710, LOC_Os10g32730, LOC_Os10g32850, LOC_Os10g32860, LOC_Os10g32900, LOC_Os10g32950, LOC_Os10g33030, LOC_Os10g33104, LOC_Os10g33170, LOC_Os10g33204, LOC_Os10g33210, LOC_Os10g33240, LOC_Os10g33250, LOC_Os10g33304,
LOC_Os10g33310, LOC_Os10g33350, LOC_Os10g33380, LOC_Os10g33390, LOC_Os10g33530, LOC_Os10g33540, LOC_Os10g33620, LOC_Os10g33630, LOC_Os10g33690, LOC_Os10g33700, LOC_Os10g33710, LOC_Os10g33720, LOC_Os10g33770, LOC_Os10g33810, LOC_Os10g33900, LOC_Os10g33940, LOC_Os10g33970, LOC_Os10g33990, LOC_Os10g34010, LOC_Os10g34170, LOC_Os10g34340, LOC_Os10g34390, LOC_Os10g34430, LOC_Os10g34590, LOC_Os10g34602,
LOC_Os10g34660, LOC_Os10g34680, LOC_Os10g34880, LOC_Os10g34890, LOC_Os10g34910, LOC_Os10g34930, LOC_Os10g34960, LOC_Os10g35020, LOC_Os10g35060, LOC_Os10g35160, LOC_Os10g35210, LOC_Os10g35230, LOC_Os10g35250, LOC_Os10g35260, LOC_Os10g35300, LOC_Os10g35330, LOC_Os10g35340, LOC_Os10g35380, LOC_Os10g35450, LOC_Os10g35500, LOC_Os10g35510, LOC_Os10g35530, LOC_Os10g35540, LOC_Os10g35580, LOC_Os10g35630,
LOC_Os10g35640, LOC_Os10g35644, LOC_Os10g35660, LOC_Os10g35690, LOC_Os10g35710, LOC_Os10g35720, LOC_Os10g35760, LOC_Os10g35800, LOC_Os10g35840, LOC_Os10g35990, LOC_Os10g36030, LOC_Os10g36070, LOC_Os10g36190, LOC_Os10g36300, LOC_Os10g36400, LOC_Os10g36410, LOC_Os10g36450, LOC_Os10g36500, LOC_Os10g36590, LOC_Os10g36626, LOC_Os10g36690, LOC_Os10g36710, LOC_Os10g36740, LOC_Os10g36770, LOC_Os10g36780,
LOC_Os10g36810, LOC_Os10g36870, LOC_Os10g36880, LOC_Os10g36966, LOC_Os10g37060, LOC_Os10g37220, LOC_Os10g37340, LOC_Os10g37410, LOC_Os10g37459, LOC_Os10g37480, LOC_Os10g37490, LOC_Os10g37530, LOC_Os10g37620, LOC_Os10g37700, LOC_Os10g37720, LOC_Os10g37730, LOC_Os10g37850, LOC_Os10g38070, LOC_Os10g38110, LOC_Os10g38216, LOC_Os10g38238, LOC_Os10g38274, LOC_Os10g38278, LOC_Os10g38386, LOC_Os10g38450,
LOC_Os10g38470, LOC_Os10g38590, LOC_Os10g38640, LOC_Os10g38730, LOC_Os10g38780, LOC_Os10g38860, LOC_Os10g38870, LOC_Os10g38920, LOC_Os10g38954, LOC_Os10g39080, LOC_Os10g39084, LOC_Os10g39150, LOC_Os10g39160, LOC_Os10g39250, LOC_Os10g39340, LOC_Os10g39510, LOC_Os10g39540, LOC_Os10g39600, LOC_Os10g39620, LOC_Os10g39660, LOC_Os10g39740, LOC_Os10g39780, LOC_Os10g39880, LOC_Os10g39910, LOC_Os10g39970,
LOC_Os10g39980, LOC_Os10g40000, LOC_Os10g40040, LOC_Os10g40090, LOC_Os10g40140, LOC_Os10g40360, LOC_Os10g40470, LOC_Os10g40550, LOC_Os10g40555, LOC_Os10g40640, LOC_Os10g40680, LOC_Os10g40810, LOC_Os10g40824, LOC_Os10g40830, LOC_Os10g41020, LOC_Os10g41030, LOC_Os10g41040, LOC_Os10g41110, LOC_Os10g41120, LOC_Os10g41170, LOC_Os10g41180, LOC_Os10g41190, LOC_Os10g41200, LOC_Os10g41224, LOC_Os10g41240,
LOC_Os10g41250, LOC_Os10g41300, LOC_Os10g41310, LOC_Os10g41330, LOC_Os10g41390, LOC_Os10g41510, LOC_Os10g41520, LOC_Os10g41534, LOC_Os10g41590, LOC_Os10g41650, LOC_Os10g41689, LOC_Os10g41692, LOC_Os10g41696, LOC_Os10g41850, LOC_Os10g41880, LOC_Os10g42040, LOC_Os10g42072, LOC_Os10g42210, LOC_Os10g42240, LOC_Os10g42270, LOC_Os10g42280, LOC_Os10g42410, LOC_Os10g42420, LOC_Os10g42480, LOC_Os10g42490,
LOC_Os10g42500, LOC_Os10g42550, LOC_Os10g42590, LOC_Os10g42610, LOC_Os10g42620, LOC_Os10g42630, LOC_Os10g42690, LOC_Os10g42700, LOC_Os10g42720, LOC_Os10g42730, LOC_Os10g42790, LOC_Os10g42820, LOC_Os10g42830, LOC_Os10g42860, LOC_Os10g42870, LOC_Os10g42930, LOC_Os10g42940, LOC_Os10g42950, LOC_Os10g42970, LOC_Os11g01109, LOC_Os11g01118, LOC_Os11g01140, LOC_Os11g01154, LOC_Os11g01170, LOC_Os11g01220,
LOC_Os11g01230, LOC_Os11g01240, LOC_Os11g01250, LOC_Os11g01260, LOC_Os11g01270, LOC_Os11g01320, LOC_Os11g01330, LOC_Os11g01350, LOC_Os11g01439, LOC_Os11g01480, LOC_Os11g01540, LOC_Os11g01550, LOC_Os11g01590, LOC_Os11g01620, LOC_Os11g01630, LOC_Os11g01660, LOC_Os11g01740, LOC_Os11g01770, LOC_Os11g01830, LOC_Os11g01869, LOC_Os11g02000, LOC_Os11g02010, LOC_Os11g02100, LOC_Os11g02120, LOC_Os11g02130,
LOC_Os11g02159, LOC_Os11g02190, LOC_Os11g02200, LOC_Os11g02230, LOC_Os11g02270, LOC_Os11g02300, LOC_Os11g02360, LOC_Os11g02400, LOC_Os11g02464, LOC_Os11g02490, LOC_Os11g02540, LOC_Os11g02590, LOC_Os11g02610, LOC_Os11g02620, LOC_Os11g02770, LOC_Os11g03040, LOC_Os11g03110, LOC_Os11g03130, LOC_Os11g03160, LOC_Os11g03170, LOC_Os11g03210, LOC_Os11g03270, LOC_Os11g03380, LOC_Os11g03410, LOC_Os11g03420,
LOC_Os11g03540, LOC_Os11g03710, LOC_Os11g03720, LOC_Os11g03850, LOC_Os11g03920, LOC_Os11g04020, LOC_Os11g04104, LOC_Os11g04150, LOC_Os11g04200, LOC_Os11g04240, LOC_Os11g04295, LOC_Os11g04390, LOC_Os11g04400, LOC_Os11g04409, LOC_Os11g04530, LOC_Os11g04590, LOC_Os11g04620, LOC_Os11g04630, LOC_Os11g04670, LOC_Os11g04720, LOC_Os11g04740, LOC_Os11g04750, LOC_Os11g04850, LOC_Os11g04900, LOC_Os11g04930,
LOC_Os11g04954, LOC_Os11g04960, LOC_Os11g04970, LOC_Os11g05020, LOC_Os11g05100, LOC_Os11g05110, LOC_Os11g05120, LOC_Os11g05280, LOC_Os11g05300, LOC_Os11g05394, LOC_Os11g05400, LOC_Os11g05430, LOC_Os11g05440, LOC_Os11g05450, LOC_Os11g05510, LOC_Os11g05540, LOC_Os11g05552, LOC_Os11g05556, LOC_Os11g05580, LOC_Os11g05614, LOC_Os11g05650, LOC_Os11g05710, LOC_Os11g05790, LOC_Os11g05800, LOC_Os11g05860,
LOC_Os11g05920, LOC_Os11g05930, LOC_Os11g05940, LOC_Os11g05950, LOC_Os11g05990, LOC_Os11g06020, LOC_Os11g06030, LOC_Os11g06040, LOC_Os11g06130, LOC_Os11g06140, LOC_Os11g06220, LOC_Os11g06259, LOC_Os11g06268, LOC_Os11g06370, LOC_Os11g06380, LOC_Os11g06390, LOC_Os11g06430, LOC_Os11g06480, LOC_Os11g06540, LOC_Os11g06670, LOC_Os11g06690, LOC_Os11g06750, LOC_Os11g06760, LOC_Os11g06770, LOC_Os11g06860,
LOC_Os11g06910, LOC_Os11g06950, LOC_Os11g06990, LOC_Os11g07020, LOC_Os11g07100, LOC_Os11g07170, LOC_Os11g07290, LOC_Os11g07310, LOC_Os11g07420, LOC_Os11g07430, LOC_Os11g07490, LOC_Os11g07580, LOC_Os11g07590, LOC_Os11g07600, LOC_Os11g07690, LOC_Os11g07780, LOC_Os11g07810, LOC_Os11g07850, LOC_Os11g07890, LOC_Os11g07900, LOC_Os11g07910, LOC_Os11g07922, LOC_Os11g07980, LOC_Os11g08080, LOC_Os11g08100,
LOC_Os11g08140, LOC_Os11g08190, LOC_Os11g08235, LOC_Os11g08290, LOC_Os11g08314, LOC_Os11g08390, LOC_Os11g08445, LOC_Os11g08650, LOC_Os11g08670, LOC_Os11g08950, LOC_Os11g08970, LOC_Os11g09190, LOC_Os11g09310, LOC_Os11g09690, LOC_Os11g09740, LOC_Os11g09750, LOC_Os11g09780, LOC_Os11g09910, LOC_Os11g09990, LOC_Os11g10000, LOC_Os11g10040, LOC_Os11g10050, LOC_Os11g10210, LOC_Os11g10300, LOC_Os11g10400,
LOC_Os11g10510, LOC_Os11g10670, LOC_Os11g10760, LOC_Os11g10780, LOC_Os11g10860, LOC_Os11g11000, LOC_Os11g11060, LOC_Os11g11110, LOC_Os11g11130, LOC_Os11g11210, LOC_Os11g11256, LOC_Os11g11270, LOC_Os11g11320, LOC_Os11g11350, LOC_Os11g11360, LOC_Os11g11370, LOC_Os11g11410, LOC_Os11g11440, LOC_Os11g11460, LOC_Os11g11490, LOC_Os11g11600, LOC_Os11g11620, LOC_Os11g11630, LOC_Os11g11680, LOC_Os11g11730,
LOC_Os11g11890, LOC_Os11g11990, LOC_Os11g12000, LOC_Os11g12040, LOC_Os11g12050, LOC_Os11g12140, LOC_Os11g12150, LOC_Os11g12160, LOC_Os11g12290, LOC_Os11g12330, LOC_Os11g12350, LOC_Os11g12360, LOC_Os11g12500, LOC_Os11g12620, LOC_Os11g12710, LOC_Os11g12760, LOC_Os11g12810, LOC_Os11g13400, LOC_Os11g13490, LOC_Os11g13580, LOC_Os11g13660, LOC_Os11g13740, LOC_Os11g13770, LOC_Os11g13860, LOC_Os11g13870,
LOC_Os11g13920, LOC_Os11g13930, LOC_Os11g13970, LOC_Os11g13990, LOC_Os11g14120, LOC_Os11g14130, LOC_Os11g14140, LOC_Os11g14160, LOC_Os11g14170, LOC_Os11g14200, LOC_Os11g14270, LOC_Os11g14290, LOC_Os11g14390, LOC_Os11g14430, LOC_Os11g14440, LOC_Os11g14525, LOC_Os11g14530, LOC_Os11g14570, LOC_Os11g14740, LOC_Os11g14750, LOC_Os11g14790, LOC_Os11g14900, LOC_Os11g14940, LOC_Os11g14980, LOC_Os11g15050,
LOC_Os11g15170, LOC_Os11g15260, LOC_Os11g15320, LOC_Os11g15350, LOC_Os11g15550, LOC_Os11g15560, LOC_Os11g15570, LOC_Os11g15624, LOC_Os11g15660, LOC_Os11g15750, LOC_Os11g16310, LOC_Os11g16330, LOC_Os11g16360, LOC_Os11g16370, LOC_Os11g16450, LOC_Os11g16470, LOC_Os11g16480, LOC_Os11g16530, LOC_Os11g16580, LOC_Os11g16640, LOC_Os11g16670, LOC_Os11g16780, LOC_Os11g16890, LOC_Os11g16960, LOC_Os11g16970,
LOC_Os11g17014, LOC_Os11g17060, LOC_Os11g17180, LOC_Os11g17250, LOC_Os11g17270, LOC_Os11g17300, LOC_Os11g17330, LOC_Os11g17340, LOC_Os11g17380, LOC_Os11g17390, LOC_Os11g17530, LOC_Os11g17560, LOC_Os11g17570, LOC_Os11g17600, LOC_Os11g17640, LOC_Os11g17710, LOC_Os11g18070, LOC_Os11g18110, LOC_Os11g18194, LOC_Os11g18230, LOC_Os11g18550, LOC_Os11g18600, LOC_Os11g18610, LOC_Os11g18630, LOC_Os11g18640,
LOC_Os11g18730, LOC_Os11g18740, LOC_Os11g18750, LOC_Os11g18830, LOC_Os11g18900, LOC_Os11g18930, LOC_Os11g18961, LOC_Os11g18990, LOC_Os11g19050, LOC_Os11g19060, LOC_Os11g19110, LOC_Os11g19140, LOC_Os11g19200, LOC_Os11g19260, LOC_Os11g19350, LOC_Os11g19360, LOC_Os11g19370, LOC_Os11g19430, LOC_Os11g19460, LOC_Os11g19480, LOC_Os11g19610, LOC_Os11g19710, LOC_Os11g19730, LOC_Os11g19740, LOC_Os11g19900,
LOC_Os11g20040, LOC_Os11g20050, LOC_Os11g20080, LOC_Os11g20100, LOC_Os11g20350, LOC_Os11g20384, LOC_Os11g20720, LOC_Os11g21790, LOC_Os11g22130, LOC_Os11g22200, LOC_Os11g22310, LOC_Os11g22404, LOC_Os11g22580, LOC_Os11g22640, LOC_Os11g22730, LOC_Os11g22780, LOC_Os11g22800, LOC_Os11g22940, LOC_Os11g22960, LOC_Os11g23110, LOC_Os11g23170, LOC_Os11g23230, LOC_Os11g23242, LOC_Os11g23790, LOC_Os11g23800,
LOC_Os11g23840, LOC_Os11g23940, LOC_Os11g23970, LOC_Os11g24020, LOC_Os11g24110, LOC_Os11g24120, LOC_Os11g24210, LOC_Os11g24280, LOC_Os11g24374, LOC_Os11g24450, LOC_Os11g24510, LOC_Os11g24560, LOC_Os11g24620, LOC_Os11g24650, LOC_Os11g24660, LOC_Os11g24680, LOC_Os11g24750, LOC_Os11g24860, LOC_Os11g25010, LOC_Os11g25030, LOC_Os11g25040, LOC_Os11g25060, LOC_Os11g25454, LOC_Os11g25560, LOC_Os11g25600,
LOC_Os11g25690, LOC_Os11g25770, LOC_Os11g25900, LOC_Os11g25970, LOC_Os11g26010, LOC_Os11g26130, LOC_Os11g26340, LOC_Os11g26630, LOC_Os11g26840, LOC_Os11g26890, LOC_Os11g26900, LOC_Os11g27100, LOC_Os11g27130, LOC_Os11g27240, LOC_Os11g27264, LOC_Os11g27420, LOC_Os11g27470, LOC_Os11g27480, LOC_Os11g27540, LOC_Os11g27560, LOC_Os11g27970, LOC_Os11g27990, LOC_Os11g28065, LOC_Os11g28300, LOC_Os11g28310,
LOC_Os11g28365, LOC_Os11g28380, LOC_Os11g28540, LOC_Os11g28770, LOC_Os11g28860, LOC_Os11g28910, LOC_Os11g28970, LOC_Os11g29030, LOC_Os11g29050, LOC_Os11g29090, LOC_Os11g29180, LOC_Os11g29330, LOC_Os11g29390, LOC_Os11g29400, LOC_Os11g29480, LOC_Os11g29760, LOC_Os11g29810, LOC_Os11g29870, LOC_Os11g29900, LOC_Os11g29940, LOC_Os11g29980, LOC_Os11g30120, LOC_Os11g30140, LOC_Os11g30150, LOC_Os11g30210,
LOC_Os11g30270, LOC_Os11g30410, LOC_Os11g30500, LOC_Os11g30570, LOC_Os11g30620, LOC_Os11g30720, LOC_Os11g30750, LOC_Os11g30810, LOC_Os11g31000, LOC_Os11g31010, LOC_Os11g31020, LOC_Os11g31060, LOC_Os11g31070, LOC_Os11g31080, LOC_Os11g31140, LOC_Os11g31160, LOC_Os11g31210, LOC_Os11g31320, LOC_Os11g31370, LOC_Os11g31450, LOC_Os11g31500, LOC_Os11g31510, LOC_Os11g31550, LOC_Os11g31620, LOC_Os11g31650,
LOC_Os11g31750, LOC_Os11g31760, LOC_Os11g31860, LOC_Os11g32010, LOC_Os11g32080, LOC_Os11g32090, LOC_Os11g32100, LOC_Os11g32110, LOC_Os11g32160, LOC_Os11g32170, LOC_Os11g32200, LOC_Os11g32230, LOC_Os11g32260, LOC_Os11g32270, LOC_Os11g32310, LOC_Os11g32360, LOC_Os11g32460, LOC_Os11g32470, LOC_Os11g32490, LOC_Os11g32520, LOC_Os11g32600, LOC_Os11g32640, LOC_Os11g32720, LOC_Os11g32750, LOC_Os11g32820,
LOC_Os11g32830, LOC_Os11g32850, LOC_Os11g32870, LOC_Os11g32930, LOC_Os11g32940, LOC_Os11g33050, LOC_Os11g33100, LOC_Os11g33120, LOC_Os11g33170, LOC_Os11g33180, LOC_Os11g33380, LOC_Os11g33938, LOC_Os11g34080, LOC_Os11g34120, LOC_Os11g34130, LOC_Os11g34140, LOC_Os11g34180, LOC_Os11g34190, LOC_Os11g34200, LOC_Os11g34340, LOC_Os11g34350, LOC_Os11g34364, LOC_Os11g34470, LOC_Os11g34660, LOC_Os11g34690,
LOC_Os11g34770, LOC_Os11g34824, LOC_Os11g34900, LOC_Os11g34950, LOC_Os11g35020, LOC_Os11g35130, LOC_Os11g35170, LOC_Os11g35230, LOC_Os11g35260, LOC_Os11g35340, LOC_Os11g35350, LOC_Os11g35410, LOC_Os11g35430, LOC_Os11g35480, LOC_Os11g35500, LOC_Os11g35600, LOC_Os11g35620, LOC_Os11g35670, LOC_Os11g35690, LOC_Os11g35720, LOC_Os11g35730, LOC_Os11g35860, LOC_Os11g35870, LOC_Os11g35920, LOC_Os11g35930,
LOC_Os11g36005, LOC_Os11g36090, LOC_Os11g36110, LOC_Os11g36140, LOC_Os11g36150, LOC_Os11g36180, LOC_Os11g36190, LOC_Os11g36350, LOC_Os11g36360, LOC_Os11g36400, LOC_Os11g36450, LOC_Os11g36620, LOC_Os11g36679, LOC_Os11g36830, LOC_Os11g36880, LOC_Os11g36940, LOC_Os11g37080, LOC_Os11g37250, LOC_Os11g37320, LOC_Os11g37370, LOC_Os11g37380, LOC_Os11g37750, LOC_Os11g37860, LOC_Os11g37920, LOC_Os11g37980,
LOC_Os11g38000, LOC_Os11g38010, LOC_Os11g38020, LOC_Os11g38380, LOC_Os11g38510, LOC_Os11g38650, LOC_Os11g38670, LOC_Os11g38680, LOC_Os11g38700, LOC_Os11g38765, LOC_Os11g38830, LOC_Os11g38870, LOC_Os11g38880, LOC_Os11g38920, LOC_Os11g38970, LOC_Os11g39000, LOC_Os11g39020, LOC_Os11g39050, LOC_Os11g39160, LOC_Os11g39280, LOC_Os11g39400, LOC_Os11g39430, LOC_Os11g39640, LOC_Os11g39650, LOC_Os11g39730,
LOC_Os11g39770, LOC_Os11g39850, LOC_Os11g39990, LOC_Os11g40060, LOC_Os11g40100, LOC_Os11g40220, LOC_Os11g40330, LOC_Os11g40510, LOC_Os11g40564, LOC_Os11g40640, LOC_Os11g40920, LOC_Os11g40940, LOC_Os11g40970, LOC_Os11g41000, LOC_Os11g41034, LOC_Os11g41380, LOC_Os11g41640, LOC_Os11g41650, LOC_Os11g41730, LOC_Os11g41770, LOC_Os11g41830, LOC_Os11g41860, LOC_Os11g41890, LOC_Os11g41990, LOC_Os11g42000,
LOC_Os11g42070, LOC_Os11g42120, LOC_Os11g42350, LOC_Os11g42390, LOC_Os11g42440, LOC_Os11g42480, LOC_Os11g42580, LOC_Os11g42590, LOC_Os11g42610, LOC_Os11g42710, LOC_Os11g42850, LOC_Os11g42890, LOC_Os11g42900, LOC_Os11g42910, LOC_Os11g42920, LOC_Os11g42980, LOC_Os11g43030, LOC_Os11g43070, LOC_Os11g43090, LOC_Os11g43140, LOC_Os11g43150, LOC_Os11g43180, LOC_Os11g43210, LOC_Os11g43250, LOC_Os11g43320,
LOC_Os11g43330, LOC_Os11g43350, LOC_Os11g43370, LOC_Os11g43390, LOC_Os11g43404, LOC_Os11g43420, LOC_Os11g43640, LOC_Os11g43690, LOC_Os11g43750, LOC_Os11g43760, LOC_Os11g43890, LOC_Os11g43900, LOC_Os11g43950, LOC_Os11g43970, LOC_Os11g43980, LOC_Os11g44000, LOC_Os11g44170, LOC_Os11g44330, LOC_Os11g44390, LOC_Os11g44400, LOC_Os11g44510, LOC_Os11g44520, LOC_Os11g44530, LOC_Os11g44580, LOC_Os11g44640,
LOC_Os11g44680, LOC_Os11g44760, LOC_Os11g44810, LOC_Os11g44820, LOC_Os11g44950, LOC_Os11g45030, LOC_Os11g45250, LOC_Os11g45330, LOC_Os11g45440, LOC_Os11g45450, LOC_Os11g45560, LOC_Os11g45809, LOC_Os11g45840, LOC_Os11g45930, LOC_Os11g46000, LOC_Os11g46070, LOC_Os11g46130, LOC_Os11g46210, LOC_Os11g46250, LOC_Os11g46290, LOC_Os11g46300, LOC_Os11g46806, LOC_Os11g46810, LOC_Os11g46820, LOC_Os11g46970,
LOC_Os11g47010, LOC_Os11g47039, LOC_Os11g47080, LOC_Os11g47130, LOC_Os11g47220, LOC_Os11g47229, LOC_Os11g47240, LOC_Os11g47320, LOC_Os11g47400, LOC_Os11g47436, LOC_Os11g47443, LOC_Os11g47494, LOC_Os11g47520, LOC_Os11g47710, LOC_Os11g47730, LOC_Os11g47770, LOC_Os11g47780, LOC_Os11g47820, LOC_Os11g47930, LOC_Os11g47970, LOC_Os11g48050, LOC_Os11g48090, LOC_Os12g01100, LOC_Os12g01140, LOC_Os12g01170,
LOC_Os12g01190, LOC_Os12g01210, LOC_Os12g01230, LOC_Os12g01240, LOC_Os12g01355, LOC_Os12g01370, LOC_Os12g01480, LOC_Os12g01490, LOC_Os12g01500, LOC_Os12g01540, LOC_Os12g01550, LOC_Os12g01570, LOC_Os12g01590, LOC_Os12g01680, LOC_Os12g01710, LOC_Os12g01740, LOC_Os12g01922, LOC_Os12g01940, LOC_Os12g01950, LOC_Os12g02010, LOC_Os12g02030, LOC_Os12g02080, LOC_Os12g02100, LOC_Os12g02130, LOC_Os12g02140,
LOC_Os12g02150, LOC_Os12g02160, LOC_Os12g02250, LOC_Os12g02290, LOC_Os12g02310, LOC_Os12g02340, LOC_Os12g02370, LOC_Os12g02380, LOC_Os12g02430, LOC_Os12g02510, LOC_Os12g02530, LOC_Os12g02570, LOC_Os12g02589, LOC_Os12g02640, LOC_Os12g02850, LOC_Os12g02870, LOC_Os12g02880, LOC_Os12g02910, LOC_Os12g03040, LOC_Os12g03060, LOC_Os12g03110, LOC_Os12g03120, LOC_Os12g03210, LOC_Os12g03250, LOC_Os12g03350,
LOC_Os12g03370, LOC_Os12g03390, LOC_Os12g03400, LOC_Os12g03430, LOC_Os12g03720, LOC_Os12g03750, LOC_Os12g04010, LOC_Os12g04204, LOC_Os12g04320, LOC_Os12g04390, LOC_Os12g04400, LOC_Os12g04440, LOC_Os12g04520, LOC_Os12g04530, LOC_Os12g04550, LOC_Os12g04660, LOC_Os12g04850, LOC_Os12g04980, LOC_Os12g05050, LOC_Os12g05070, LOC_Os12g05090, LOC_Os12g05120, LOC_Os12g05250, LOC_Os12g05260, LOC_Os12g05270,
LOC_Os12g05280, LOC_Os12g05310, LOC_Os12g05380, LOC_Os12g05410, LOC_Os12g05540, LOC_Os12g05580, LOC_Os12g05590, LOC_Os12g05620, LOC_Os12g05650, LOC_Os12g05720, LOC_Os12g05760, LOC_Os12g05770, LOC_Os12g05780, LOC_Os12g05830, LOC_Os12g06110, LOC_Os12g06170, LOC_Os12g06180, LOC_Os12g06200, LOC_Os12g06260, LOC_Os12g06290, LOC_Os12g06330, LOC_Os12g06335, LOC_Os12g06410, LOC_Os12g06610, LOC_Os12g06620,
LOC_Os12g06660, LOC_Os12g06740, LOC_Os12g06760, LOC_Os12g06780, LOC_Os12g06860, LOC_Os12g06950, LOC_Os12g07120, LOC_Os12g07140, LOC_Os12g07150, LOC_Os12g07190, LOC_Os12g07220, LOC_Os12g07230, LOC_Os12g07270, LOC_Os12g07380, LOC_Os12g07440, LOC_Os12g07450, LOC_Os12g07460, LOC_Os12g07470, LOC_Os12g07500, LOC_Os12g07570, LOC_Os12g07640, LOC_Os12g07650, LOC_Os12g07680, LOC_Os12g07760, LOC_Os12g07790,
LOC_Os12g07830, LOC_Os12g07840, LOC_Os12g07880, LOC_Os12g07950, LOC_Os12g08090, LOC_Os12g08170, LOC_Os12g08210, LOC_Os12g08220, LOC_Os12g08240, LOC_Os12g08310, LOC_Os12g08660, LOC_Os12g08740, LOC_Os12g08810, LOC_Os12g08970, LOC_Os12g09200, LOC_Os12g09250, LOC_Os12g09320, LOC_Os12g09330, LOC_Os12g09390, LOC_Os12g09440, LOC_Os12g09500, LOC_Os12g09510, LOC_Os12g09610, LOC_Os12g09630, LOC_Os12g09640,
LOC_Os12g09660, LOC_Os12g09690, LOC_Os12g09890, LOC_Os12g10080, LOC_Os12g10100, LOC_Os12g10110, LOC_Os12g10170, LOC_Os12g10184, LOC_Os12g10200, LOC_Os12g10220, LOC_Os12g10390, LOC_Os12g10400, LOC_Os12g10440, LOC_Os12g10540, LOC_Os12g10560, LOC_Os12g10570, LOC_Os12g10590, LOC_Os12g10784, LOC_Os12g10810, LOC_Os12g10820, LOC_Os12g10830, LOC_Os12g10850, LOC_Os12g10870, LOC_Os12g10880, LOC_Os12g10920,
LOC_Os12g11020, LOC_Os12g11070, LOC_Os12g11180, LOC_Os12g11410, LOC_Os12g11430, LOC_Os12g11510, LOC_Os12g11530, LOC_Os12g11620, LOC_Os12g11680, LOC_Os12g11710, LOC_Os12g11790, LOC_Os12g11940, LOC_Os12g11990, LOC_Os12g12260, LOC_Os12g12370, LOC_Os12g12570, LOC_Os12g12610, LOC_Os12g12620, LOC_Os12g12640, LOC_Os12g12770, LOC_Os12g12810, LOC_Os12g12820, LOC_Os12g12854, LOC_Os12g12870, LOC_Os12g12990,
LOC_Os12g13120, LOC_Os12g13150, LOC_Os12g13300, LOC_Os12g13320, LOC_Os12g13410, LOC_Os12g13430, LOC_Os12g13440, LOC_Os12g13445, LOC_Os12g13470, LOC_Os12g13480, LOC_Os12g13520, LOC_Os12g13560, LOC_Os12g13610, LOC_Os12g13660, LOC_Os12g13670, LOC_Os12g13700, LOC_Os12g13710, LOC_Os12g13730, LOC_Os12g13770, LOC_Os12g14010, LOC_Os12g14059, LOC_Os12g14070, LOC_Os12g14100, LOC_Os12g14120, LOC_Os12g14126,
LOC_Os12g14160, LOC_Os12g14220, LOC_Os12g14290, LOC_Os12g14330, LOC_Os12g14360, LOC_Os12g14410, LOC_Os12g14480, LOC_Os12g14490, LOC_Os12g14550, LOC_Os12g14920, LOC_Os12g14939, LOC_Os12g14960, LOC_Os12g15090, LOC_Os12g15100, LOC_Os12g15170, LOC_Os12g15180, LOC_Os12g15290, LOC_Os12g15400, LOC_Os12g15410, LOC_Os12g15440, LOC_Os12g15520, LOC_Os12g15600, LOC_Os12g15640, LOC_Os12g15850, LOC_Os12g16100,
LOC_Os12g16120, LOC_Os12g16130, LOC_Os12g16380, LOC_Os12g16410, LOC_Os12g16480, LOC_Os12g16490, LOC_Os12g16570, LOC_Os12g16580, LOC_Os12g16870, LOC_Os12g16930, LOC_Os12g17240, LOC_Os12g17280, LOC_Os12g17340, LOC_Os12g17430, LOC_Os12g17490, LOC_Os12g17530, LOC_Os12g17550, LOC_Os12g17570, LOC_Os12g17590, LOC_Os12g17710, LOC_Os12g17804, LOC_Os12g17910, LOC_Os12g18110, LOC_Os12g18130, LOC_Os12g18140,
LOC_Os12g18240, LOC_Os12g18340, LOC_Os12g18410, LOC_Os12g18530, LOC_Os12g18560, LOC_Os12g18630, LOC_Os12g18650, LOC_Os12g18729, LOC_Os12g18810, LOC_Os12g18830, LOC_Os12g18860, LOC_Os12g18930, LOC_Os12g18950, LOC_Os12g18960, LOC_Os12g18980, LOC_Os12g19040, LOC_Os12g19090, LOC_Os12g19150, LOC_Os12g19285, LOC_Os12g19290, LOC_Os12g19590, LOC_Os12g19600, LOC_Os12g19740, LOC_Os12g19780, LOC_Os12g19860,
LOC_Os12g20080, LOC_Os12g20110, LOC_Os12g20280, LOC_Os12g20390, LOC_Os12g21470, LOC_Os12g21490, LOC_Os12g21540, LOC_Os12g21560, LOC_Os12g21570, LOC_Os12g21590, LOC_Os12g21670, LOC_Os12g21730, LOC_Os12g21734, LOC_Os12g21770, LOC_Os12g21789, LOC_Os12g21850, LOC_Os12g21870, LOC_Os12g21980, LOC_Os12g22030, LOC_Os12g22080, LOC_Os12g22120, LOC_Os12g22140, LOC_Os12g22450, LOC_Os12g22860, LOC_Os12g22970,
LOC_Os12g23220, LOC_Os12g23570, LOC_Os12g23620, LOC_Os12g23720, LOC_Os12g23910, LOC_Os12g24050, LOC_Os12g24084, LOC_Os12g24130, LOC_Os12g24170, LOC_Os12g24230, LOC_Os12g24300, LOC_Os12g24400, LOC_Os12g24500, LOC_Os12g24510, LOC_Os12g24540, LOC_Os12g24740, LOC_Os12g24810, LOC_Os12g25020, LOC_Os12g25340, LOC_Os12g25409, LOC_Os12g25630, LOC_Os12g25720, LOC_Os12g25950, LOC_Os12g26044, LOC_Os12g26110,
LOC_Os12g26290, LOC_Os12g26320, LOC_Os12g26590, LOC_Os12g26630, LOC_Os12g26710, LOC_Os12g26810, LOC_Os12g26880, LOC_Os12g26970, LOC_Os12g27040, LOC_Os12g27060, LOC_Os12g27110, LOC_Os12g27220, LOC_Os12g27240, LOC_Os12g27335, LOC_Os12g27450, LOC_Os12g28050, LOC_Os12g28090, LOC_Os12g28330, LOC_Os12g28640, LOC_Os12g28800, LOC_Os12g28820, LOC_Os12g28860, LOC_Os12g28870, LOC_Os12g28960, LOC_Os12g29220,
LOC_Os12g29330, LOC_Os12g29340, LOC_Os12g29380, LOC_Os12g29410, LOC_Os12g29430, LOC_Os12g29500, LOC_Os12g29520, LOC_Os12g29550, LOC_Os12g29560, LOC_Os12g29580, LOC_Os12g29630, LOC_Os12g29700, LOC_Os12g29740, LOC_Os12g29800, LOC_Os12g29820, LOC_Os12g29830, LOC_Os12g29840, LOC_Os12g29890, LOC_Os12g29960, LOC_Os12g30000, LOC_Os12g30030, LOC_Os12g30050, LOC_Os12g30140, LOC_Os12g30250, LOC_Os12g30480,
LOC_Os12g30500, LOC_Os12g30920, LOC_Os12g30960, LOC_Os12g31030, LOC_Os12g31270, LOC_Os12g31340, LOC_Os12g31370, LOC_Os12g31380, LOC_Os12g31390, LOC_Os12g31420, LOC_Os12g31470, LOC_Os12g31640, LOC_Os12g31670, LOC_Os12g31710, LOC_Os12g31850, LOC_Os12g31940, LOC_Os12g32130, LOC_Os12g32250, LOC_Os12g32280, LOC_Os12g32284, LOC_Os12g32390, LOC_Os12g32440, LOC_Os12g32470, LOC_Os12g32560, LOC_Os12g32580,
LOC_Os12g32590, LOC_Os12g32600, LOC_Os12g32610, LOC_Os12g32630, LOC_Os12g32650, LOC_Os12g32680, LOC_Os12g32820, LOC_Os12g32840, LOC_Os12g32940, LOC_Os12g32970, LOC_Os12g32980, LOC_Os12g32992, LOC_Os12g33100, LOC_Os12g33180, LOC_Os12g33230, LOC_Os12g33250, LOC_Os12g33570, LOC_Os12g33600, LOC_Os12g33710, LOC_Os12g34062, LOC_Os12g34102, LOC_Os12g34104, LOC_Os12g34124, LOC_Os12g34170, LOC_Os12g34320,
LOC_Os12g34350, LOC_Os12g34560, LOC_Os12g34850, LOC_Os12g34870, LOC_Os12g34880, LOC_Os12g34900, LOC_Os12g34980, LOC_Os12g35010, LOC_Os12g35040, LOC_Os12g35080, LOC_Os12g35270, LOC_Os12g35395, LOC_Os12g35490, LOC_Os12g35520, LOC_Os12g35560, LOC_Os12g35600, LOC_Os12g35730, LOC_Os12g35750, LOC_Os12g35820, LOC_Os12g35840, LOC_Os12g35970, LOC_Os12g36110, LOC_Os12g36130, LOC_Os12g36320, LOC_Os12g36390,
LOC_Os12g36600, LOC_Os12g36610, LOC_Os12g36620, LOC_Os12g36680, LOC_Os12g36700, LOC_Os12g36730, LOC_Os12g36740, LOC_Os12g36770, LOC_Os12g36870, LOC_Os12g36910, LOC_Os12g36930, LOC_Os12g36950, LOC_Os12g37090, LOC_Os12g37100, LOC_Os12g37250, LOC_Os12g37320, LOC_Os12g37390, LOC_Os12g37470, LOC_Os12g37540, LOC_Os12g37564, LOC_Os12g37570, LOC_Os12g37630, LOC_Os12g37640, LOC_Os12g37650, LOC_Os12g37660,
LOC_Os12g37760, LOC_Os12g37840, LOC_Os12g38040, LOC_Os12g38110, LOC_Os12g38140, LOC_Os12g38220, LOC_Os12g38240, LOC_Os12g38310, LOC_Os12g38320, LOC_Os12g38370, LOC_Os12g38400, LOC_Os12g38420, LOC_Os12g38430, LOC_Os12g38450, LOC_Os12g38570, LOC_Os12g38580, LOC_Os12g38640, LOC_Os12g38650, LOC_Os12g38860, LOC_Os12g38910, LOC_Os12g39000, LOC_Os12g39020, LOC_Os12g39060, LOC_Os12g39070, LOC_Os12g39090,
LOC_Os12g39160, LOC_Os12g39230, LOC_Os12g39270, LOC_Os12g39420, LOC_Os12g39540, LOC_Os12g39620, LOC_Os12g39690, LOC_Os12g39700, LOC_Os12g39830, LOC_Os12g39960, LOC_Os12g39970, LOC_Os12g40010, LOC_Os12g40040, LOC_Os12g40115, LOC_Os12g40140, LOC_Os12g40220, LOC_Os12g40270, LOC_Os12g40390, LOC_Os12g40400, LOC_Os12g40419, LOC_Os12g40510, LOC_Os12g40530, LOC_Os12g40660, LOC_Os12g40690, LOC_Os12g40790,
LOC_Os12g40840, LOC_Os12g40860, LOC_Os12g40950, LOC_Os12g41060, LOC_Os12g41140, LOC_Os12g41170, LOC_Os12g41180, LOC_Os12g41190, LOC_Os12g41200, LOC_Os12g41220, LOC_Os12g41470, LOC_Os12g41510, LOC_Os12g41560, LOC_Os12g41630, LOC_Os12g41640, LOC_Os12g41660, LOC_Os12g41680, LOC_Os12g41740, LOC_Os12g41800, LOC_Os12g41820, LOC_Os12g41830, LOC_Os12g41860, LOC_Os12g41870, LOC_Os12g41880, LOC_Os12g41890,
LOC_Os12g41950, LOC_Os12g41962, LOC_Os12g42130, LOC_Os12g42160, LOC_Os12g42280, LOC_Os12g42284, LOC_Os12g42290, LOC_Os12g42310, LOC_Os12g42360, LOC_Os12g42440, LOC_Os12g42510, LOC_Os12g42530, LOC_Os12g42550, LOC_Os12g42560, LOC_Os12g42570, LOC_Os12g42600, LOC_Os12g42640, LOC_Os12g42650, LOC_Os12g42660, LOC_Os12g42760, LOC_Os12g42800, LOC_Os12g42820, LOC_Os12g42840, LOC_Os12g42860, LOC_Os12g42884,
LOC_Os12g42930, LOC_Os12g42950, LOC_Os12g43000, LOC_Os12g43070, LOC_Os12g43110, LOC_Os12g43150, LOC_Os12g43160, LOC_Os12g43200, LOC_Os12g43350, LOC_Os12g43560, LOC_Os12g43600, LOC_Os12g43640, LOC_Os12g43664, LOC_Os12g43670, LOC_Os12g43700, LOC_Os12g43720, LOC_Os12g43750, LOC_Os12g43830, LOC_Os12g43930, LOC_Os12g43950, LOC_Os12g43960, LOC_Os12g44000, LOC_Os12g44090, LOC_Os12g44150, LOC_Os12g44160,
LOC_Os12g44180, LOC_Os12g44220, LOC_Os12g44240, LOC_Os12g44310, LOC_Os12g44360, LOC_Os12g44370, LPR2, MYBS2, NAP1;2, OsSPO11B, PHT4;4, PP2C53, PP2C68, PSK1, RLK10, RPL7A-1, TDR, TOP6B, VIPP1
